AGORA2 Bifidobacterium longum ERR2230133: Pyrimidine synthesis
Organism: Bifidobacterium longum ERR2230133
9 reactions and 17 genes.

1. Carbamoyl-Phosphate Synthase (Glutamine-Hydrolysing), EC 6.3.5.5
   2 ATP + L-glutamine + Water + Bicarbonate => 2 ADP + Carbamoyl phosphate + L-glutamate + 2 proton + hydrogenphosphate  (cytosol)
   Genes: ERR2230133.contigs.RAST.CDS.633 and ERR2230133.contigs.RAST.CDS.632

2. aspartate carbamoyltransferase, EC 2.1.3.2
   L-aspartate + Carbamoyl phosphate => N-Carbamoyl-L-aspartate + proton + hydrogenphosphate  (cytosol)
   Genes: ERR2230133.contigs.RAST.CDS.389 or ERR2230133.contigs.RAST.CDS.390

3. Dihydroorotase, EC 3.5.2.3
   (S)-dihydroorotate + Water <=> N-Carbamoyl-L-aspartate + proton  (cytosol)
   Genes: ERR2230133.contigs.RAST.CDS.391

4. CTP Synthase (Glutamine), EC 6.3.4.2
   ATP + L-glutamine + Water + UTP => ADP + CTP + L-glutamate + 2 proton + hydrogenphosphate  (cytosol)
   Genes: ERR2230133.contigs.RAST.CDS.1241

5. dihydoorotic acid dehydrogenase (quinone8), EC 1.3.5.2
   (S)-dihydroorotate + Ubiquinone-8 => Orotate + Ubiquinol-8  (cytosol)
   Genes: (ERR2230133.contigs.RAST.CDS.393 and ERR2230133.contigs.RAST.CDS.394) or (ERR2230133.contigs.RAST.CDS.718 or ERR2230133.contigs.RAST.CDS.129)

6. Orotidine-5-phosphate pyrophosphate phosphoribosyltransferase, EC 2.4.2.10
   Orotate + 5-Phospho-alpha-D-ribose 1-diphosphate => Orotidine 5-phosphate + Diphosphate  (cytosol)
   Genes: ERR2230133.contigs.RAST.CDS.395

7. Orotidine-5-Phosphate Decarboxylase, EC 4.1.1.23
   proton + Orotidine 5-phosphate => Carbon dioxide + UMP  (cytosol)
   Genes: ERR2230133.contigs.RAST.CDS.634 or ERR2230133.contigs.RAST.CDS.392

8. dihydroorotic acid (menaquinone-8), EC 1.3.5.2
   (S)-dihydroorotate + Menaquinone 8 => Menaquinol 8 + Orotate  (cytosol)
   Genes: (ERR2230133.contigs.RAST.CDS.393 and ERR2230133.contigs.RAST.CDS.394) or (ERR2230133.contigs.RAST.CDS.718 or ERR2230133.contigs.RAST.CDS.129)

9. yUMP synthetase, EC 4.2.1.70
   alpha-D-Ribose 5-phosphate + uracil <=> Water + Pseudouridine 5-phosphate  (cytosol)
   Genes: (ERR2230133.contigs.RAST.CDS.1766 and ERR2230133.contigs.RAST.CDS.1776) or unknown genes and ERR2230133.contigs.RAST.CDS.687 and ERR2230133.contigs.RAST.CDS.454)

Genes: ERR2230133.contigs.RAST.CDS.389, ERR2230133.contigs.RAST.CDS.390, ERR2230133.contigs.RAST.CDS.633, ERR2230133.contigs.RAST.CDS.632, ERR2230133.contigs.RAST.CDS.1241, ERR2230133.contigs.RAST.CDS.393, ERR2230133.contigs.RAST.CDS.394, ERR2230133.contigs.RAST.CDS.718, ERR2230133.contigs.RAST.CDS.129, ERR2230133.contigs.RAST.CDS.391, ERR2230133.contigs.RAST.CDS.634, ERR2230133.contigs.RAST.CDS.392, ERR2230133.contigs.RAST.CDS.395, ERR2230133.contigs.RAST.CDS.1766, ERR2230133.contigs.RAST.CDS.1776, ERR2230133.contigs.RAST.CDS.687, ERR2230133.contigs.RAST.CDS.454